Valine, leucine and isoleucine biosynthesis in Pseudomonas alloputida
Subsystem of 1940621.7 (emmamglass/ProbioticsAndWomensHealth), a genome-scale metabolic model of Pseudomonas alloputida. It holds 18 reactions and 18 genes.
The model file names no subsystems; reactions are grouped by the subsystem or pathway that their identifiers have in BiGG, VMH, KEGG or MetaCyc, so a group may be only a fragment of its pathway.
Gene identifiers with a prefix, such as ppu:PP_1986, appear to be sequence matches in KEGG and can belong to other species.

reaction | equation | compartment | EC | gene rule | PMID
rxn33015_c: Isopropylmalate Isomerase | 3-Isopropylmalate ⇌ 2-Isopropylmaleate + H2O | cytosol | 4.2.1.33 | ppu:PP_1986 or ppu:PP_1985 | -
rxn27543_c: Isopropylmalate Isomerase | 2-Isopropylmalate ⇌ H2O + 2-Isopropylmaleate | cytosol | 4.2.1.33 | ppu:PP_1986 or ppu:PP_1985 | -
rxn32196_c: (R)-2-Methylmalate Hydro-Lyase | D-Citramalate ⇌ H2O + Citraconate | cytosol | 4.2.1.35 | ppu:PP_1986 or ppu:PP_1985 | -
rxn33387_c: 2-methylmaleate hydratase | Citraconate + H2O ⇌ D-erythro-3-Methylmalate | cytosol | - | ppu:PP_1986 or ppu:PP_1985 | -
rxn32091_c: (2R,3S)-3-methylmalate:NAD+ oxidoreductase | NAD + D-erythro-3-Methylmalate → NADH + CO2 + 2-Oxobutyrate | cytosol | 1.1.1.85 | ppu:PP_1988 | -
rxn27667_c: Acetolactate Synthase | Pyruvate + H+ + 2-Oxobutyrate ⇌ CO2 + 2-Aceto-2-hydroxybutanoate | cytosol | 2.2.1.6 | ppu:PP_1394 or pses:PSCI_0905 or ppu:PP_4679 or ppuh:B479_25845 or rub:GBA63_11955 or ppx:T1E_5412 or ppu:PP_1157 or ppu:PP_4680 | -
rxn32798_c: (S)-2-Aceto-2-hydroxybutanoate:NADP+ oxidoreductase (isomerizing) | 2-Aceto-2-hydroxybutanoate ⇌ (R)-3-Hydroxy-3-methyl-2-oxopentanoate | cytosol | 1.1.1.86, 5.4.99.3 | ppu:PP_4678 | -
rxn31982_c: (R)-2,3-Dihydroxy-3-methylpentanoate:NADP+ oxidoreductase | NADP + 2,3-Dihydroxy-3-methylvalerate ⇌ NADPH + H+ + (R)-3-Hydroxy-3-methyl-2-oxopentanoate | cytosol | 1.1.1.86 | ppu:PP_4678 | -
rxn30334_c: (S)-2-acetolactate pyruvate-lyase (carboxylating) | 2 Pyruvate + H+ → CO2 + (2S)-2-hydroxy-2-methyl-3-oxobutanoate | cytosol | 2.2.1.6, 4.1.3.18 | ppu:PP_1394 or pses:PSCI_0905 or ppu:PP_4679 or ppuh:B479_25845 or rub:GBA63_11955 or ppx:T1E_5412 or ppu:PP_1157 or ppu:PP_4680 | -
rxn35351_c: (R)-2,3-Dihydroxy-3-methylbutanoate:NADP+ oxidoreductase (isomerizing) | NADPH + H+ + (2S)-2-hydroxy-2-methyl-3-oxobutanoate ⇌ NADP + (2R)-2,3-dihydroxy-3-methylbutanoate | cytosol | 1.1.1.86 | ppu:PP_4678 | -
rxn35527_c: (R)-2,3-Dihydroxy-3-methylbutanoate hydro-lyase | (2R)-2,3-dihydroxy-3-methylbutanoate → H2O + 3-Methyl-2-oxobutanoate | cytosol | 4.2.1.9 | ppu:PP_5128 | -
rxn29946_c: Valine--Pyruvate Aminotransferase | Pyruvate + L-Valine ⇌ L-Alanine + 3-Methyl-2-oxobutanoate | cytosol | 2.6.1.66 | ppu:PP_1872 or lhk:LHK_02491 | -
rxn30151_c: 2-Isopropylmalate Synthase | H2O + Acetyl-CoA + 3-Methyl-2-oxobutanoate → CoA + H+ + 2-Isopropylmalate | cytosol | 2.3.3.13, 4.1.3.12 | ppu:PP_1025 or pas:Pars_2059 | -
rxn32500_c: (S)-2-Acetolactate methylmutase | (2S)-2-hydroxy-2-methyl-3-oxobutanoate ⇌ 2-Oxo-3-hydroxyisovalerate | cytosol | 1.1.1.86, 5.4.99.3 | ppu:PP_4678 | -
rxn31783_c: (R)-2,3-Dihydroxy-3-methylbutanoate:NADP+ oxidoreductase | NADP + 2,3-Dihydroxy-isovalerate ⇌ NADPH + H+ + 2-Oxo-3-hydroxyisovalerate | cytosol | 1.1.1.86 | ppu:PP_4678 | -
rxn27818_c: Dihydroxy-Acid Dehydratase | 2,3-Dihydroxy-3-methylvalerate → H2O + 3MOP | cytosol | 4.2.1.9 | ppu:PP_5128 | -
rxn01573_c: L-Isoleucine:NAD+ oxidoreductase(deaminating) | L-Isoleucine + H2O + NAD ⇌ 3MOP + NADH + NH3 + H+ | cytosol | 1.4.1.9 | ppu:PP_4617 | -
rxn37956_c: (2R,3S)-3-isopropylmalate:NAD+ oxidoreductase | NAD + 3-Isopropylmalate ⇌ 2-isopropyl-3-oxosuccinate + NADH + H+ | cytosol | 1.1.1.85 | ppu:PP_1988 | -